Organism: Brevundimonas halotolerans. Proteins placed by automatic annotation (unreviewed entries).

Member: cytochrome-c oxidase (EC 7.1.1.9). Genes: FHS65_002115 (A0A7W9A4L5)
  4 Fe(II)-[cytochrome c] + O2 + 8 H(+)(in) = 4 Fe(III)-[cytochrome c] + 2 H2O + 4 H(+)(out) [RHEA:11436]

Pathway: oxidative phosphorylation (energy metabolism) in Brevundimonas halotolerans.
